A KEGG organism pathway
Organism: Candidatus Rhodoluna planktonica (Prokaryotes > Bacteria > Actinomycetota > Rhodoluna)
Projected from a reference pathway through KEGG orthologs, so not all of it need apply to this organism.

## Reactions
Catechol => 2-Hydroxymuconate semialdehyde. Catechol + Oxygen <=> 2-Hydroxymuconate semialdehyde (R00816, EC 1.13.11.2). Catalysed by catechol 2,3-dioxygenase: A4Z71_05230.
2-Hydroxymuconate semialdehyde => 2-Hydroxymuconate. 2-Hydroxymuconate semialdehyde + NAD+ + H2O <=> 2-Hydroxymuconate + NADH + H+ (R02762, EC 1.2.1.85). Catalysed by aminomuconate-semialdehyde/2-hydroxymuconate-6-semialdehyde dehydrogenase: A4Z71_05995.
3-Sulfocatechol => 2-Hydroxymuconate. 3-Sulfocatechol + Oxygen + H2O <=> 2-Hydroxymuconate + Sulfite (R07795, EC 1.13.11.2). Catalysed by catechol 2,3-dioxygenase: A4Z71_05230.

Name of this pathway: Benzoate degradation - Candidatus Rhodoluna planktonica
KEGG pathway rpla00362
Class: Metabolism > Xenobiotics biodegradation and metabolism
